Organism: Elaeis guineensis
Source: MapMan bin assignment (PLAZA 5.0)

Genes assigned to this bin (1):
- p5.00_sc00027_p0138

MapMan bin: Secondary metabolism > terpenoids > cycloartenol biosynthesis > squalene synthase
Identifier: 9.1.5.1
Parent bin: Secondary metabolism > terpenoids > cycloartenol biosynthesis
